Spermidine biosynthesis in Labilibaculum antarcticum

Class: Amine and polyamine biosynthesis. Proteins placed by automatic annotation (unreviewed entries).

Sub-pathway: spermidine from putrescine
Step 1 of 1: spermidine synthase (EC 2.5.1.16). Genes: speE (ALGA_2008, A0A1Y1CIZ8)
  S-adenosyl 3-(methylsulfanyl)propylamine + putrescine = S-methyl-5'-thioadenosine + spermidine + H(+) [RHEA:12721]
